HCRTR2: predicted functional interactions
Reactome functional interaction network. Organism: Homo sapiens.

HCRTR2 has a predicted functional interaction (classifier score) with HCRTR1 (0.88).